A KEGG organism pathway
Organism: Sphingobacterium bambusae (Prokaryotes > Bacteria > Bacteroidota > Sphingobacterium)
Derived from the reference map by orthology, which does not show that the pathway is active here.
Only part of this genome's gene assignments is listed here.

## Reactions
Acetyl-CoA => Malonyl-CoA. ATP + Acetyl-CoA + HCO3- <=> ADP + Orthophosphate + Malonyl-CoA (R00742, EC 6.4.1.2). Catalysed by acetyl-CoA carboxylase, biotin carboxylase subunit: accC (SCB77_07550); acetyl-CoA carboxylase carboxyl transferase subunit beta: accD (SCB77_08030); acetyl-CoA carboxylase biotin carboxyl carrier protein: accB (SCB77_07545).
Succinate <=> Fumarate. Quinone + Succinate <=> Hydroquinone + Fumarate (R02164, EC 1.3.5.1). Catalysed by succinate dehydrogenase flavoprotein subunit: SCB77_14950.
Fumarate <=> (S)-Malate. (S)-Malate <=> Fumarate + H2O (R01082, EC 4.2.1.2). Catalysed by fumarate hydratase, class II: fumC (SCB77_09660).
Oxaloacetate => (S)-Malate. (S)-Malate + NAD+ <=> Oxaloacetate + NADH + H+ (R00342, EC 1.1.1.37). Catalysed by malate dehydrogenase: mdh (SCB77_17325).
Succinate => Succinyl-CoA. ATP + Succinate + CoA <=> ADP + Orthophosphate + Succinyl-CoA (R00405, EC 6.2.1.5). Catalysed by succinyl-CoA synthetase alpha subunit: sucD (SCB77_17025); succinyl-CoA synthetase beta subunit: sucC (SCB77_07875).
Acetate => Acetyl-CoA. ATP + Acetate + CoA <=> AMP + Diphosphate + Acetyl-CoA (R00235, EC 6.2.1.1). Catalysed by acetyl-CoA synthetase: acs (SCB77_15435).

## Other genes on the map
rsxC (SCB77_19130): ion-translocating oxidoreductase complex subunit C [K25008; EC 7.-.-.-]

This pathway is Carbon fixation pathways in prokaryotes - Sphingobacterium bambusae.
KEGG pathway sbam00720
Class: Metabolism > Energy metabolism

Carbon fixation is an important pathway for autotrophs living in various environments. Plants and cyanobacteria fix CO2 as organic compounds using solar energy mainly by the reductive pentose phosphate cycle (also called Calvin cycle, Calvin-Benson cycle, or Calvin-Benson-Bassham cycle). There are, at least, five additional carbon fixation pathways known to exist in autotrophic bacteria and archaea, which differ in reducing compounds, energy source, and oxygen sensitivity of enzymes. (i) The reductive citric acid cycle (Arnon-Buchanan cycle) is found in microaerophiles and anaerobes, such as green sulfur bacteria. In one complete turn of this cycle, four molecules of CO2 are fixed by the enzymes that are sensitive to oxygen, resulting in the production of one molecule of oxaloacetate, which is itself an intermediate of the cycle. (ii) The reductive acetyl-CoA pathway (Wood-Ljungdahl pathway) is found in strictly anaerobic bacteria and archaea (Proteobacteria, Planctomycetes, Spirochaetes, and Euryarchaeota), some of which are methane-forming. A bifunctional enzyme, carbon monoxide dehydrogenase/acetyl-CoA synthase, catalyzes the reactions from CO2 to CO and from CO2 to a methyl group, and then to generate acetyl-CoA. (iii) The 3-hydroxypropionate bicycle is found in some green non-sulphur bacteria of the family Chloroflexaceae. In one complete turn of this bicycle, three molecules of bicarbonate are converted into one molecule of pyruvate. In addition, this bicycle provides the secondary benefit of useful intermediates for biosynthesis: acetyl-CoA, glyoxylate, and succinyl-CoA. (iv) The hydroxypropionate-hydroxybutyrate cycle is found in aerobic Crenarchaeota, Acidianus, Metallosphaera, and Sulfolobales. Some of the intermediates and the carboxylation reactions are the same as in the 3-hydroxypropionate bicycle. One complete turn of this cycle generates two molecules of acetyl-CoA, one of which is reutilized in the the cycle and the other is removed for cell material biosynthesis. (v) The dicarboxylate-hydroxybutyrate cycle was named after its intermediates: succinate (a kind of dicarboxylate) and hydroxybutyrate. This cycle has been found only in Ignicoccus hospitals, a strictly anaerobic hyperthermophilic archaea. Recent genome study suggests that this cycle may exist in Desulfurococcales (to which Ignicoccus belongs) and Thermoproteales (a taxon close to the origin of archaea). The first half of the cycle, from acetyl-CoA to succinate-CoA, corresponds to the reductive citric acid cycle and the latter half of the cycle, from succinate-CoA to two molecules of acetyl-CoA, corresponds to the hydroxypropionate-hydroxybutyrate cycle.
